Fatty Acid Metabolism in Lactobacillus senioris DSM 24302 JCM 17472
Subsystem of EMBL GEMs Lactobacillus senioris DSM 24302 JCM 17472, a genome-scale metabolic model of Lactobacillus senioris DSM 24302 JCM 17472. It holds 3 reactions.
The model file names no subsystems; reactions are grouped by the subsystem or pathway that their identifiers have in BiGG, VMH, KEGG or MetaCyc, so a group may be only a fragment of its pathway.

1. FAO10
   ATP + 9 CoA + 7 FAD + 8 H2O + 8 NAD+ + Octadecenoate (n-C18:1) => 9 Acetyl-CoA + AMP + 7 FADH2 + 8 H+ + 8 NADH + Diphosphate  (cytosol)

2. FAS200
   3 H+ + Malonyl-CoA + 2 NADPH + Octadecanoate (n-C18:0) => CO2 + CoA + H2O + 2 NADP+ + Arachidic acid  (cytosol)

3. PLCD
   H2O + Phosphatidyl 1D myo inositol => 1,2-Diacyl-sn-glycerol (dihexadecanoyl, n-C16:0) + H+ + 1D-myo-Inositol 1-phosphate  (cytosol)